Organism: Halogranum rubrum. Proteins placed by automatic annotation (unreviewed entries).

Member: GTP cyclohydrolase IV (EC 3.5.4.39). Genes: mptA (SAMN04487950_1151, A0A1I4CI75)
  GTP + H2O = 7,8-dihydroneopterin 2',3'-cyclic phosphate + formate + diphosphate + H(+) [RHEA:25860]
Member: beta-ribofuranosylphenol 5'-phosphate synthase (EC 2.4.2.54). Genes: SAMN04487950_0895 (A0A1I4C161)
  5-phospho-alpha-D-ribose 1-diphosphate + 4-hydroxybenzoate + H(+) = 4-(beta-D-ribofuranosyl)phenol 5'-phosphate + CO2 + diphosphate [RHEA:48556]

Pathway: 5,6,7,8-tetrahydromethanopterin biosynthesis (cofactor biosynthesis) in Halogranum rubrum.
